Organism: Peptacetobacter hiranonis DSM 13275. Proteins placed by automatic annotation (unreviewed entries).

Sub-pathway: L-homoserine from L-aspartate
Step 1 of 3: aspartate kinase (EC 2.7.2.4). Genes: CLOHIR_01230 (B6FZC6), CLOHIR_01388 (B6FZT4)
  L-aspartate + ATP = 4-phospho-L-aspartate + ADP [RHEA:23776]
Step 2 of 3: aspartate-semialdehyde dehydrogenase (EC 1.2.1.11). Genes: asd (CLOHIR_00818, B6FY67)
  L-aspartate 4-semialdehyde + phosphate + NADP(+) = 4-phospho-L-aspartate + NADPH + H(+) [RHEA:24284]

Sub-pathway: L-methionine from L-homocysteine (MetH route)
Step 1 of 1: methionine synthase (EC 2.1.1.13). Genes: CLOHIR_02205 (B6G243)
  (6S)-5-methyl-5,6,7,8-tetrahydrofolate + L-homocysteine = (6S)-5,6,7,8-tetrahydrofolate + L-methionine [RHEA:11172]

Sub-pathway: O-acetyl-L-homoserine from L-homoserine
Step 1 of 1: homoserine O-acetyltransferase (EC 2.3.1.31). Genes: metA (CLOHIR_02116, B6G1V8)
  L-homoserine + acetyl-CoA = O-acetyl-L-homoserine + CoA [RHEA:13701]

Pathway: L-methionine biosynthesis via de novo pathway (amino-acid biosynthesis) in Peptacetobacter hiranonis DSM 13275.
